AMP biosynthesis via de novo pathway in Streptomyces corynorhini

Class: Purine metabolism. Proteins placed by automatic annotation (unreviewed entries).

Sub-pathway: AMP from IMP
Step 1 of 2: adenylosuccinate synthase (EC 6.3.4.4). Genes: purA (DVH02_10420, A0A370BFI8)
  IMP + L-aspartate + GTP = N(6)-(1,2-dicarboxyethyl)-AMP + GDP + phosphate + 2 H(+) [RHEA:15753]
Step 2 of 2: adenylosuccinate lyase (EC 4.3.2.2). Genes: DVH02_09240 (A0A370B9V3)
  N(6)-(1,2-dicarboxyethyl)-AMP = fumarate + AMP [RHEA:16853]
  (2S)-2-[5-amino-1-(5-phospho-beta-D-ribosyl)imidazole-4-carboxamido]succinate = 5-amino-1-(5-phospho-beta-D-ribosyl)imidazole-4-carboxamide + fumarate [RHEA:23920]
